Tryptophan metabolism - Sulfurimonas sediminis
KEGG pathway ssei00380
Organism: Sulfurimonas sediminis (Prokaryotes > Bacteria > Campylobacterota > Sulfurimonas)
Projected from a reference pathway through KEGG orthologs, so not all of it need apply to this organism.
Class: Metabolism > Amino acid metabolism

Reactions
3-Hydroxyanthranilate => Cinnavalininate. 2 3-Hydroxyanthranilate + 4 Oxygen <=> Cinnavalininate + 2 Superoxide + 2 Hydrogen peroxide + 2 H+ (R02670, EC 1.11.1.21). Catalysed by catalase-peroxidase: katG (FJR45_10885).
3-Indoleacetonitrile => Indole-3-acetate. 3-Indoleacetonitrile + 2 H2O <=> Indole-3-acetate + Ammonia (R03093, EC 3.5.5.1). Catalysed by nitrilase: FJR45_08265.
2-Oxoadipate => Glutaryl-CoA. 2-Oxoadipate + CoA + NAD+ <=> Glutaryl-CoA + CO2 + NADH + H+ (R01933, EC 1.2.1.-). Catalysed by dihydrolipoyl dehydrogenase: FJR45_02740.
